MapMan bin: Cytoskeleton organisation > microtubular network > Kinesin microtubule-based motor protein activities > motor protein (Kinesin-13)
Species: Trifolium pratense
Database: MapMan bin assignment (PLAZA 5.0)
Identifier: 20.1.3.11
Parent bin: Cytoskeleton organisation > microtubular network > Kinesin microtubule-based motor protein activities

Genes assigned to this bin (4):
- TPR.G3224
- TPR.G13700
- TPR.G37194
- TPR.G23002
